Organism: Sorghum bicolor
Source: MapMan bin assignment (PLAZA 5.0)

Genes assigned to this bin (9):
LOC8084609, LOC8060164, LOC8072718, LOC8060891, LOC110430817, LOC8063560, LOC8074049, LOC8078786, LOC8061878

MapMan bin: Protein modification > phosphorylation > protein serine/threonine phosphatase superfamily > PPP Fe-Zn-dependent phosphatase families > PP2A-class  phosphatase complexes > regulatory component B1
Identifier: 18.4.25.1.2.3
Parent bin: Protein modification > phosphorylation > protein serine/threonine phosphatase superfamily > PPP Fe-Zn-dependent phosphatase families > PP2A-class  phosphatase complexes
